AGORA2 Anaerostipes hadrus ERR1022423: Arginine and proline metabolism
Organism: Anaerostipes hadrus ERR1022423
12 reactions and 14 genes.

- 5-Deoxyadenosine + H2O → 5-deoxyribose + Adenine in the cytosol. 5-deoxyadenosine nuclosidase, no gene assigned.
- N(2)-acetyl-L-ornithine + 2-Oxoglutarate ⇌ 2-acetamido-5-oxopentanoate + L-glutamate in the cytosol. acetylornithine transaminase (EC 2.6.1.11), encoded by ERR1022423.contigs.RAST.CDS.2532 or ERR1022423.contigs.RAST.CDS.2613.
- ATP + L-glutamate → ADP + L-Glutamate 5-phosphate in the cytosol. glutamate 5-kinase (EC 2.7.2.11), encoded by ERR1022423.contigs.RAST.CDS.2855.
- L-Glutamate 5-phosphate + H+ + NADPH ⇌ L-Glutamate 5-semialdehyde + NADP+ + phosphate in the cytosol. Glutamate-5-semialdehyde dehydrogenase, reversible (EC 1.2.1.41), encoded by ERR1022423.contigs.RAST.CDS.2857.
- N(2)-acetyl-L-ornithine + L-glutamate ⇌ N-acetyl-L-glutamate(2-) + Ornithine in the cytosol. ornithine transacetylase (EC 2.3.1.35), encoded by ERR1022423.contigs.RAST.CDS.2530.
- N-acetyl-L-glutamate(2-) + ATP → N-acetyl-L-gamma-glutamyl phosphate(3-) + ADP in the cytosol. acetylglutamate kinase (EC 2.7.2.8), encoded by ERR1022423.contigs.RAST.CDS.2531.
- Allophanate + H2O + 3 H+ → 2 CO2 + 2 Ammonium in the cytosol. allophanate hydrolase (EC 3.5.1.54), encoded by ERR1022423.contigs.RAST.CDS.569 and ERR1022423.contigs.RAST.CDS.568.
- 2-Oxoglutarate + erythro-4-hydroxy-L-glutamate(1-) → 4-hydroxy-2-oxoglutarate(2-) + L-glutamate in the cytosol. L-Erythro-4-Hydroxyglutamate:2-Oxoglutarate Aminotransferase (EC 2.6.1.1), encoded by ERR1022423.contigs.RAST.CDS.1545 or ERR1022423.contigs.RAST.CDS.275 or ERR1022423.contigs.RAST.CDS.1379.
- 5-Methylthioadenosine + H2O → 5-Methylthio-D-ribose + Adenine in the cytosol. methylthioadenosine nucleosidase (EC 3.2.2.16), encoded by ERR1022423.contigs.RAST.CDS.907 and ERR1022423.contigs.RAST.CDS.907.
- H2O + 2 H+ + N-Carbamoylputrescine → CO2 + Ammonium + Putrescine in the cytosol. N-Carbamoylputrescine amidase (EC 3.5.1.53), encoded by ERR1022423.contigs.RAST.CDS.307.
- NADP+ + L-proline ⇌ 1-Pyrroline-5-carboxylate + 2 H+ + NADPH in the cytosol. L-ProlineNADP+ 5-oxidoreductase (EC 1.5.1.2), encoded by ERR1022423.contigs.RAST.CDS.2745.
- NAD+ + L-proline → 1-Pyrroline-5-carboxylate + 2 H+ + NADH in the cytosol. L-ProlineNAD+ 5-Oxidoreductase (EC 1.5.1.2, 1.5.99.8), encoded by ERR1022423.contigs.RAST.CDS.2745.